Organism: Arachis hypogaea. Proteins placed by automatic annotation (unreviewed entries).

Member: phosphatidyl-N-methylethanolamine N-methyltransferase (EC 2.1.1.71). Genes: Ahy_B09g094626 (A0A444XCE3)
  a 1,2-diacyl-sn-glycero-3-phospho-N-methylethanolamine + S-adenosyl-L-methionine = a 1,2-diacyl-sn-glycero-3-phospho-N,N-dimethylethanolamine + S-adenosyl-L-homocysteine + H(+) [RHEA:32735]
  a 1,2-diacyl-sn-glycero-3-phospho-N,N-dimethylethanolamine + S-adenosyl-L-methionine = a 1,2-diacyl-sn-glycero-3-phosphocholine + S-adenosyl-L-homocysteine + H(+) [RHEA:32739]
Member: phosphatidyl-N-methylethanolamine N-methyltransferase (EC 2.1.1.71). Genes: Ahy_A09g046705 (A0A445BQJ9)
  a 1,2-diacyl-sn-glycero-3-phospho-N,N-dimethylethanolamine + S-adenosyl-L-methionine = a 1,2-diacyl-sn-glycero-3-phosphocholine + S-adenosyl-L-homocysteine + H(+) [RHEA:32739]
  a 1,2-diacyl-sn-glycero-3-phospho-N-methylethanolamine + S-adenosyl-L-methionine = a 1,2-diacyl-sn-glycero-3-phospho-N,N-dimethylethanolamine + S-adenosyl-L-homocysteine + H(+) [RHEA:32735]
Other members. Genes: Ahy_A05g025581 (A0A445D926)

Pathway: phosphatidylcholine biosynthesis (phospholipid metabolism) in Arachis hypogaea.
